A KEGG organism pathway
Organism: Corynebacterium flavescens (Prokaryotes > Bacteria > Actinomycetota > Corynebacterium)
Derived from the reference map by orthology, which does not show that the pathway is active here.

Reaction sequence 1 (genes listed for only part of it)
1. L-Glutamate => 4-Aminobutanoate. Reaction R00261. No gene is listed for this step.
2. 4-Aminobutanoate <=> Succinate semialdehyde. 4-Aminobutanoate + 2-Oxoglutarate <=> Succinate semialdehyde + L-Glutamate (R01648, EC 2.6.1.19). Catalysed by 4-aminobutyrate aminotransferase / (S)-3-amino-2-methylpropionate transaminase / 5-aminovalerate transaminase: CFLV_03310.
3. Succinate semialdehyde => Succinate. Succinate semialdehyde + NAD+ + H2O <=> Succinate + NADH + H+ (R00713, EC 1.2.1.16). Catalysed by succinate-semialdehyde dehydrogenase / glutarate-semialdehyde dehydrogenase: CFLV_10890, CFLV_00645, CFLV_12250, CFLV_12680, CFLV_03315, CFLV_03335. Alternatively: Succinate semialdehyde + NADP+ + H2O <=> Succinate + NADPH + H+ (R00714, EC 1.2.1.16, 1.2.1.79). Catalysed by succinate-semialdehyde dehydrogenase / glutarate-semialdehyde dehydrogenase: CFLV_10890, CFLV_00645, CFLV_12250, CFLV_12680, CFLV_03315, CFLV_03335.

Further reactions
- L-Glutamate <=> Ammonia + 2-Oxoglutarate. L-Glutamate + NADP+ + H2O <=> 2-Oxoglutarate + Ammonia + NADPH + H+ (R00248, EC 1.4.1.13, 1.4.1.4). Catalysed by glutamate dehydrogenase (NADP+): CFLV_07960; glutamate synthase (NADPH) large chain: CFLV_08535; glutamate synthase (NADPH) small chain: gltD (CFLV_08540).
- L-Glutamine + 2-Oxoglutarate => L-Glutamate. 2 L-Glutamate + NADP+ <=> L-Glutamine + 2-Oxoglutarate + NADPH + H+ (R00114, EC 1.4.1.13). Catalysed by glutamate synthase (NADPH) large chain: CFLV_08535; glutamate synthase (NADPH) small chain: gltD.
- L-Glutamate => L-Glutamine. ATP + L-Glutamate + Ammonia <=> ADP + Orthophosphate + L-Glutamine (R00253, EC 6.3.1.2). Catalysed by glutamine synthetase: CFLV_08510, CFLV_08520, CFLV_08595.
- L-Glutamine => Ammonia + L-Glutamate. L-Glutamine + H2O <=> L-Glutamate + Ammonia (R00256, EC 3.5.1.2, 6.3.5.5). Catalysed by carbamoyl-phosphate synthase large subunit: carB (CFLV_06755); carbamoyl-phosphate synthase small subunit: CFLV_06760; phosphoribosylformylglycinamidine synthase subunit PurQ / glutaminase: CFLV_10770.
- L-Glutamine => Carbamoyl phosphate. 2 ATP + L-Glutamine + HCO3- + H2O <=> 2 ADP + Orthophosphate + L-Glutamate + Carbamoyl phosphate (R00575, EC 6.3.5.5). Catalysed by carbamoyl-phosphate synthase large subunit: carB; carbamoyl-phosphate synthase small subunit: CFLV_06760.
- L-Glutamine => D-Glucosamine 6-phosphate. L-Glutamine + D-Fructose 6-phosphate <=> L-Glutamate + D-Glucosamine 6-phosphate (R00768, EC 2.6.1.16). Catalysed by glutamine---fructose-6-phosphate transaminase (isomerizing): CFLV_02500.
- L-Glutamine => 5-Phosphoribosylamine. 5-Phosphoribosylamine + Diphosphate + L-Glutamate <=> L-Glutamine + 5-Phospho-alpha-D-ribose 1-diphosphate + H2O (R01072, EC 2.4.2.14). Catalysed by amidophosphoribosyltransferase: CFLV_10715.
- (S)-1-Pyrroline-5-carboxylate <=> L-Glutamate. (S)-1-Pyrroline-5-carboxylate + NAD+ + 2 H2O <=> L-Glutamate + NADH + H+ (R00707, EC 1.2.1.88). Catalysed by RHH-type transcriptional regulator, proline utilization regulon repressor / proline dehydrogenase / delta 1-pyrroline-5-carboxylate dehydrogenase: CFLV_11535.
- (S)-1-Pyrroline-5-carboxylate <=> L-Glutamate. (S)-1-Pyrroline-5-carboxylate + NADP+ + 2 H2O <=> L-Glutamate + NADPH + H+ (R00708, EC 1.2.1.88). Catalysed by RHH-type transcriptional regulator, proline utilization regulon repressor / proline dehydrogenase / delta 1-pyrroline-5-carboxylate dehydrogenase: CFLV_11535.
- L-Alanine <=> Pyruvate. L-Alanine + 2-Oxoglutarate <=> Pyruvate + L-Glutamate (R00258, EC 2.6.1.2). Catalysed by alanine-synthesizing transaminase: CFLV_11605.
- Pyruvate => L-Alanine. L-Alanine + NAD+ + H2O <=> Pyruvate + Ammonia + NADH + H+ (R00396, EC 1.4.1.1). Catalysed by alanine dehydrogenase: CFLV_09825.
- L-Asparagine => L-Aspartate. L-Asparagine + H2O <=> L-Aspartate + Ammonia (R00485, EC 3.5.1.1). Catalysed by L-asparaginase: CFLV_08165.
- L-Aspartate => Fumarate. L-Aspartate <=> Fumarate + Ammonia (R00490, EC 4.3.1.1). Catalysed by aspartate ammonia-lyase: aspA (CFLV_06385).
- L-Aspartate <=> L-Asparagine. ATP + L-Aspartate + L-Glutamine + H2O <=> AMP + Diphosphate + L-Asparagine + L-Glutamate (R00578, EC 6.3.5.4). Catalysed by asparagine synthase (glutamine-hydrolysing): CFLV_08430.
- L-Aspartate => N6-(1,2-Dicarboxyethyl)-AMP. GTP + IMP + L-Aspartate <=> GDP + Orthophosphate + N6-(1,2-Dicarboxyethyl)-AMP (R01135, EC 6.3.4.4). Catalysed by adenylosuccinate synthase: CFLV_11395.
- N6-(1,2-Dicarboxyethyl)-AMP => Fumarate. N6-(1,2-Dicarboxyethyl)-AMP <=> Fumarate + AMP (R01083, EC 4.3.2.2). Catalysed by adenylosuccinate lyase: CFLV_10800.
- L-Aspartate => N-Carbamoyl-L-aspartate. Carbamoyl phosphate + L-Aspartate <=> Orthophosphate + N-Carbamoyl-L-aspartate (R01397, EC 2.1.3.2). Catalysed by aspartate carbamoyltransferase catalytic subunit: CFLV_06770.
- L-Aspartate => N-(L-Arginino)succinate. ATP + L-Citrulline + L-Aspartate <=> AMP + Diphosphate + N-(L-Arginino)succinate (R01954, EC 6.3.4.5). Catalysed by argininosuccinate synthase: CFLV_05880, CFLV_05980.
- N-(L-Arginino)succinate => Fumarate. N-(L-Arginino)succinate <=> Fumarate + L-Arginine (R01086, EC 4.3.2.1). Catalysed by argininosuccinate lyase: CFLV_05885, CFLV_05985.

Compounds on the reference map, across all species
Ammonia; Pyruvate; L-Glutamate; 2-Oxoglutarate; Oxaloacetate; L-Alanine; Succinate; L-Aspartate; L-Glutamine; Fumarate; L-Asparagine; Citrate; Carbamoyl phosphate; Succinate semialdehyde; 4-Aminobutanoate; D-Glucosamine 6-phosphate; D-Aspartate; N-Carbamoyl-L-aspartate; 2-Oxoglutaramate; N-Acetyl-L-aspartate; 2-Oxosuccinamate; 5-Phosphoribosylamine; N-(L-Arginino)succinate; N6-(1,2-Dicarboxyethyl)-AMP; (S)-1-Pyrroline-5-carboxylate; N-Acetylaspartylglutamate; beta-Citryl-L-glutamate; N-Acetylaspartylglutamylglutamate

The pathway described above: Alanine, aspartate and glutamate metabolism - Corynebacterium flavescens
KEGG pathway cfc00250
Class: Metabolism > Amino acid metabolism

Related pathways
- Glycolysis / Gluconeogenesis; Citrate cycle (TCA cycle); Arginine biosynthesis; Purine metabolism; Pyrimidine metabolism; Glycine, serine and threonine metabolism; Monobactam biosynthesis; Lysine biosynthesis; Arginine and proline metabolism; Histidine metabolism; beta-Alanine metabolism; Cyanoamino acid metabolism; D-Amino acid metabolism; Glutathione metabolism; Amino sugar and nucleotide sugar metabolism; Pyruvate metabolism; Glyoxylate and dicarboxylate metabolism; Butanoate metabolism; C5-Branched dibasic acid metabolism; Nicotinate and nicotinamide metabolism; Pantothenate and CoA biosynthesis; Porphyrin metabolism; Nitrogen metabolism
